A KEGG organism pathway
Organism: Caulobacter flavus (Prokaryotes > Bacteria > Alphaproteobacteria > Caulobacter)
Genes are placed on KEGG's reference pathway by orthology. The organism may not use every step.

Genes
nth (C1707_05955): endonuclease III [K10773; EC 3.2.2.-, 4.2.99.18]
C1707_18345: endonuclease III [K10773; EC 3.2.2.-, 4.2.99.18]
mutY (C1707_09000): A/G-specific adenine glycosylase [K03575; EC 3.2.2.31]
C1707_05890: DNA-formamidopyrimidine glycosylase [K10563; EC 3.2.2.23, 4.2.99.18]
C1707_25480: DNA-3-methyladenine glycosylase 2 family protein [K01247; EC 3.2.2.21]
C1707_02925: DNA-3-methyladenine glycosylase I [K01246; EC 3.2.2.20]
C1707_14465: uracil-DNA glycosylase [K21929; EC 3.2.2.27]
C1707_14640: uracil-DNA glycosylase [K21929; EC 3.2.2.27]
C1707_20375: uracil-DNA glycosylase [K21929; EC 3.2.2.27]
xth (C1707_05740): exodeoxyribonuclease III [K01142; EC 3.1.11.2]
xth (C1707_15495): exodeoxyribonuclease III [K01142; EC 3.1.11.2]
xth (C1707_21100): exodeoxyribonuclease III [K01142; EC 3.1.11.2]
xth (C1707_23315): exodeoxyribonuclease III [K01142; EC 3.1.11.2]
C1707_04040: DNA polymerase I [K02335; EC 2.7.7.7]
recJ (C1707_22210): single-stranded-DNA-specific exonuclease RecJ [K07462; EC 3.1.-.-]
C1707_14225: DNA ligase (NAD(+)) LigA [K01972; EC 6.5.1.2]

Name of this pathway: Base excision repair - Caulobacter flavus
KEGG pathway cfh03410
Class: Genetic Information Processing > Replication and repair
